A KEGG organism pathway
Organism: Hypericibacter terrae (Prokaryotes > Bacteria > Alphaproteobacteria > Hypericibacter)
Derived from the reference map by orthology, which does not show that the pathway is active here.

Reactions
* L-Glutamate => L-Glutamyl 5-phosphate. ATP + L-Glutamate <=> ADP + L-Glutamyl 5-phosphate (R00239, EC 2.7.2.11). Catalysed by glutamate 5-kinase: proB (FRZ44_48210).
* L-Glutamyl 5-phosphate => L-Glutamate 5-semialdehyde. L-Glutamate 5-semialdehyde + Orthophosphate + NADP+ <=> L-Glutamyl 5-phosphate + NADPH + H+ (R03313, EC 1.2.1.41). Catalysed by glutamate-5-semialdehyde dehydrogenase: proA (FRZ44_48220).

The pathway described above: Carbapenem biosynthesis - Hypericibacter terrae
KEGG pathway htq00332
Class: Metabolism > Biosynthesis of other secondary metabolites
